One subsystem of AGORA2 Proteiniphilum acetatigenes DSM 18083, a genome-scale metabolic model of Proteiniphilum acetatigenes DSM 18083, version 2.01: 16 reactions and 28 genes.
Reactions are grouped by the subsystem they have in other AGORA2 strains.

reaction | equation | compartment | EC | gene rule | PMID
D-Fructose 1-Phosphate D-Glyceraldehyde-3-Phosphate-Lyase | D-Fructose 1-phosphate ⇌ Dihydroxyacetone phosphate + D-Glyceraldehyde | cytoplasm | 4.1.2.13 | F597_RS0116505 | -
L-fucose isomerase | L-fucose ⇌ L-fuculose | cytoplasm | 5.3.1.25 | F597_RS0103895 or F597_RS0102760 | -
mannitol-1-phosphate 5-dehydrogenase | D-Mannitol 1-phosphate + Nicotinamide adenine dinucleotide ⇌ D-Fructose 6-phosphate + proton + Nicotinamide adenine dinucleotide - reduced | cytoplasm | 1.1.1.17 | F597_RS21100 | -
Mannose-6-Phosphate Isomerase | D-Mannose 6-phosphate ⇌ D-Fructose 6-phosphate | cytoplasm | 5.3.1.8 | F597_RS0117710 or F597_RS0103030 | -
sorbitol-6-phosphate dehydrogenase | Nicotinamide adenine dinucleotide + D-Sorbitol 6-phosphate ⇌ D-Fructose 6-phosphate + proton + Nicotinamide adenine dinucleotide - reduced | cytoplasm | 1.1.1.140 | F597_RS0116845 or F597_RS0118165 | -
Mannose-1-Phosphate Guanylyltransferase (GDP) | GDP + proton + D-Mannose 1-phosphate → GDP-alpha-D-mannose(2-) + hydrogenphosphate | cytoplasm | 2.7.7.22 | F597_RS0106220 | -
GDP-D-Mannose Dehydratase | GDP-alpha-D-mannose(2-) → GDP-4-dehydro-6-deoxy-alpha-D-mannose(2-) + Water | cytoplasm | 4.2.1.47 | F597_RS0105205 or F597_RS0118745 | -
GDP-L-Fucose Synthase | GDP-4-dehydro-6-deoxy-alpha-D-mannose(2-) + proton + Nicotinamide adenine dinucleotide phosphate - reduced → GDP-L-fucose(2-) + Nicotinamide adenine dinucleotide phosphate | cytoplasm | 1.1.1.271 | F597_RS0118750 or F597_RS0105210 | -
Alpha-galactosidase (EC 3.2.1.22) | Water + mannotriose (beta-1,4) ⇌ D-Galactose + Melibiose | cytoplasm | 3.2.1.22 | F597_RS0106870 or F597_RS0106880 or F597_RS0116665 or F597_RS0107800 or F597_RS0106885 or F597_RS0116660 or F597_RS0105330 or F597_RS0107830 or F597_RS20365 | -
Phosphomannomutase | D-Mannose 1-phosphate ⇌ D-Mannose 6-phosphate | cytoplasm | 5.4.2.8 | F597_RS0113110 | -
L-rhamnose isomerase | L-Rhamnose ⇌ L-Rhamnulose | cytoplasm | 5.3.1.14 | F597_RS0116905 | -
rhamnulokinase | ATP + L-Rhamnulose → ADP + proton + L-Rhamnulose 1-phosphate | cytoplasm | 2.7.1.5 | F597_RS0116900 | -
D-Sorbitol Dehydrogenase (D-Fructose Producing) | Nicotinamide adenine dinucleotide + D-glucitol → D-Fructose + proton + Nicotinamide adenine dinucleotide - reduced | cytoplasm | 1.1.1.14, 1.1.1.15 | F597_RS0100905 | -
Hexokinase (D-Fructose:ATP) | ATP + D-Fructose → ADP + D-Fructose 6-phosphate + proton | cytoplasm | 2.7.1.1, 2.7.1.4 | - | -
xylose isomerase | D-glucose ⇌ D-Fructose | cytoplasm | 5.3.1.5 | F597_RS0106540 | -
L-sorbose 1-phosphate reductase | Nicotinamide adenine dinucleotide phosphate - reduced + L-Sorbose 1-phosphate ⇌ Nicotinamide adenine dinucleotide phosphate + D-Sorbitol 6-phosphate | cytoplasm | 1.1.1.- | F597_RS0116835 | -

Genes: F597_RS0116505, F597_RS0103895, F597_RS0102760, F597_RS0118750, F597_RS0105210, F597_RS0105205, F597_RS0118745, F597_RS21100, F597_RS0106220, F597_RS0117710, F597_RS0103030, F597_RS0106870, F597_RS0106880, F597_RS0116665, F597_RS0107800, F597_RS0106885, F597_RS0116660, F597_RS0105330, F597_RS0107830, F597_RS20365, F597_RS0113110, F597_RS0116905, F597_RS0116900, F597_RS0100905, F597_RS0116845, F597_RS0118165, F597_RS0116835, F597_RS0106540

Subsystem: Fructose and mannose metabolism